N(7)-methylguanine-tRNA biosynthesis in Mongoliitalea lutea

Class: tRNA modification. Proteins placed by automatic annotation (unreviewed entries).

Member: tRNA (guanine(46)-N(7))-methyltransferase (EC 2.1.1.33). Genes: trmB (GCM10008106_31800, A0A8J3G6X1)
  guanosine(46) in tRNA + S-adenosyl-L-methionine = N(7)-methylguanosine(46) in tRNA + S-adenosyl-L-homocysteine [RHEA:42708]
